Organism: Mesorhizobium denitrificans. Proteins placed by automatic annotation (unreviewed entries).

Sub-pathway: isopentenyl diphosphate from 1-deoxy-D-xylulose 5-phosphate
Step 3 of 6: 4-(cytidine 5'-diphospho)-2-C-methyl-D-erythritol kinase (EC 2.7.1.148). Genes: ispE (DY251_04475, A0A371XIK4)
  4-CDP-2-C-methyl-D-erythritol + ATP = 4-CDP-2-C-methyl-D-erythritol 2-phosphate + ADP + H(+) [RHEA:18437]
Step 4 of 6: 2-C-methyl-D-erythritol 2,4-cyclodiphosphate synthase (EC 4.6.1.12); 2-C-methyl-D-erythritol 4-phosphate cytidylyltransferase (EC 2.7.7.60). Genes: ispDF (DY251_18300, A0A371X6V1)
  4-CDP-2-C-methyl-D-erythritol 2-phosphate = 2-C-methyl-D-erythritol 2,4-cyclic diphosphate + CMP [RHEA:23864]
  2-C-methyl-D-erythritol 4-phosphate + CTP + H(+) = 4-CDP-2-C-methyl-D-erythritol + diphosphate [RHEA:13429]
Step 5 of 6: (E)-4-hydroxy-3-methylbut-2-enyl-diphosphate synthase (flavodoxin) (EC 1.17.7.3). Genes: ispG (DY251_08990, A0A371XES1)
  (2E)-4-hydroxy-3-methylbut-2-enyl diphosphate + oxidized [flavodoxin] + H2O + 2 H(+) = 2-C-methyl-D-erythritol 2,4-cyclic diphosphate + reduced [flavodoxin] [RHEA:43604]
Step 6 of 6: 4-hydroxy-3-methylbut-2-enyl diphosphate reductase (EC 1.17.7.4). Genes: ispH (DY251_04245, A0A371XID3)
  isopentenyl diphosphate + 2 oxidized [2Fe-2S]-[ferredoxin] + H2O = (2E)-4-hydroxy-3-methylbut-2-enyl diphosphate + 2 reduced [2Fe-2S]-[ferredoxin] + 2 H(+) [RHEA:24488]
  dimethylallyl diphosphate + 2 oxidized [2Fe-2S]-[ferredoxin] + H2O = (2E)-4-hydroxy-3-methylbut-2-enyl diphosphate + 2 reduced [2Fe-2S]-[ferredoxin] + 2 H(+) [RHEA:24825]

Pathway: isopentenyl diphosphate biosynthesis via DXP pathway (isoprenoid biosynthesis) in Mesorhizobium denitrificans.
